Histidine metabolism in Flaviramulus basaltis DSM 18180
Subsystem of EMBL GEMs Flaviramulus basaltis DSM 18180, a genome-scale metabolic model of Flaviramulus basaltis DSM 18180. It holds 15 reactions and 16 genes.
The model file names no subsystems; reactions are grouped by the subsystem or pathway that their identifiers have in BiGG, VMH, KEGG or MetaCyc, so a group may be only a fragment of its pathway.

1. Allantoate amidinohydrolase  reversible, EC 3.5.3.4
   Allantoate + H2O <-> (-)-Ureidoglycolate + Urea  (cytosol)
   Genes: WP_072399729.1

2. Phosphoribosylpyrophosphate synthetase, EC 2.7.6.1
   ATP + Alpha-D-Ribose 5-phosphate <-> AMP + H+ + 5-Phospho-alpha-D-ribose 1-diphosphate  (cytosol)
   Genes: WP_072400600.1 or WP_072403568.1

3. ATP phosphoribosyltransferase, EC 2.4.2.17
   ATP + 5-Phospho-alpha-D-ribose 1-diphosphate -> Diphosphate + 1-(5-Phosphoribosyl)-ATP  (cytosol)
   Genes: WP_072401194.1

4. Phosphoribosyl-ATP pyrophosphatase, EC 3.6.1.31
   H2O + 1-(5-Phosphoribosyl)-ATP -> H+ + Diphosphate + 1-(5-Phosphoribosyl)-AMP  (cytosol)
   Genes: WP_072401187.1 or WP_072401193.1

5. Phosphoribosyl-AMP cyclohydrolase, EC 3.5.4.19
   H2O + 1-(5-Phosphoribosyl)-AMP -> 1-(5-Phosphoribosyl)-5-[(5-phosphoribosylamino)methylideneamino]imidazole-4-carboxamide  (cytosol)
   Genes: WP_072401187.1 or WP_072401193.1

6. 1-(5-phosphoribosyl)-5-[(5-phosphoribosylamino)methylideneamino)imidazole-4-carboxamide isomerase, EC 5.3.1.16
   1-(5-Phosphoribosyl)-5-[(5-phosphoribosylamino)methylideneamino]imidazole-4-carboxamide <-> 5-[(5-phospho-1-deoxyribulos-1-ylamino)methylideneamino]-1-(5-phosphoribosyl)imidazole-4-carboxamide  (cytosol)
   Genes: WP_072401189.1

7. Imidazole-glycerol-3-phosphate synthase, EC 4.1.3.-
   L-Glutamine + 5-[(5-phospho-1-deoxyribulos-1-ylamino)methylideneamino]-1-(5-phosphoribosyl)imidazole-4-carboxamide -> 5-Amino-1-(5-Phospho-D-ribosyl)imidazole-4-carboxamide + D-erythro-1-(Imidazol-4-yl)glycerol 3-phosphate + L-Glutamate + H+  (cytosol)
   Genes: WP_072401188.1

8. Imidazoleglycerol-phosphate dehydratase, EC 4.2.1.19
   D-erythro-1-(Imidazol-4-yl)glycerol 3-phosphate -> H2O + 3-(Imidazol-4-yl)-2-oxopropyl phosphate  (cytosol)
   Genes: WP_072401191.1

9. Histidinol-phosphate transaminase, EC 2.6.1.9
   L-Glutamate + 3-(Imidazol-4-yl)-2-oxopropyl phosphate -> 2-Oxoglutarate + L-Histidinol phosphate  (cytosol)
   Genes: WP_072401143.1 or WP_072401192.1

10. Histidinol-phosphatase, EC 3.1.3.15
   H2O + L-Histidinol phosphate -> L-Histidinol + Phosphate  (cytosol)
   Genes: WP_072401191.1

11. Histidinol dehydrogenase, EC 1.1.1.23
   H2O + L-Histidinol + 2 NAD+ -> 3 H+ + L-Histidine + 2 NADH  (cytosol)
   Genes: WP_072401193.1

12. Histidase r, EC 4.3.1.3
   L-Histidine -> Ammonium + Urocanate  (cytosol)
   Genes: WP_072402797.1

13. Urocanase, EC 4.2.1.49
   H2O + Urocanate -> 4-Imidazolone-5-propanoate  (cytosol)
   Genes: WP_072402796.1

14. Imidazolonepropionase, EC 3.5.2.7
   H2O + 4-Imidazolone-5-propanoate -> H+ + N-Formimidoyl-L-glutamate  (cytosol)
   Genes: WP_072401805.1 or WP_072402795.1

15. Formimidoylglutamase, EC 3.5.3.8
   H+ + H2O + N-Formimidoyl-L-glutamate -> L-Glutamate + Formamide  (cytosol)
   Genes: WP_072401253.1

Genes: WP_072399729.1, WP_072401194.1, WP_072401253.1, WP_072402797.1, WP_072401193.1, WP_072401191.1, WP_072401143.1, WP_072401192.1, WP_072401188.1, WP_072401805.1, WP_072402795.1, WP_072401187.1, WP_072401189.1, WP_072400600.1, WP_072403568.1, WP_072402796.1